Histidine metabolism in Hydrobacter penzbergensis DSM 25353
Subsystem of EMBL GEMs Hydrobacter penzbergensis DSM 25353, a genome-scale metabolic model of Hydrobacter penzbergensis DSM 25353. It holds 15 reactions and 15 genes.
The model file names no subsystems; reactions are grouped by the subsystem or pathway that their identifiers have in BiGG, VMH, KEGG or MetaCyc, so a group may be only a fragment of its pathway.

reaction | equation | compartment | EC | gene rule | PMID
Allantoate amidinohydrolase  reversible | Allantoate + H2O <=> (-)-Ureidoglycolate + Urea | cytosol | 3.5.3.4 | - | -
Phosphoribosylpyrophosphate synthetase | ATP + Alpha-D-Ribose 5-phosphate <=> AMP + H+ + 5-Phospho-alpha-D-ribose 1-diphosphate | cytosol | 2.7.6.1 | WP_092723526.1 | -
ATP phosphoribosyltransferase | ATP + 5-Phospho-alpha-D-ribose 1-diphosphate => Diphosphate + 1-(5-Phosphoribosyl)-ATP | cytosol | 2.4.2.17 | WP_092726657.1 | -
Phosphoribosyl-ATP pyrophosphatase | H2O + 1-(5-Phosphoribosyl)-ATP => H+ + Diphosphate + 1-(5-Phosphoribosyl)-AMP | cytosol | 3.6.1.31 | WP_092726616.1 | -
Phosphoribosyl-AMP cyclohydrolase | H2O + 1-(5-Phosphoribosyl)-AMP => 1-(5-Phosphoribosyl)-5-[(5-phosphoribosylamino)methylideneamino]imidazole-4-carboxamide | cytosol | 3.5.4.19 | WP_092726616.1 | -
1-(5-phosphoribosyl)-5-[(5-phosphoribosylamino)methylideneamino)imidazole-4-carboxamide isomerase | 1-(5-Phosphoribosyl)-5-[(5-phosphoribosylamino)methylideneamino]imidazole-4-carboxamide <=> 5-[(5-phospho-1-deoxyribulos-1-ylamino)methylideneamino]-1-(5-phosphoribosyl)imidazole-4-carboxamide | cytosol | 5.3.1.16 | WP_092726622.1 | -
Imidazole-glycerol-3-phosphate synthase | L-Glutamine + 5-[(5-phospho-1-deoxyribulos-1-ylamino)methylideneamino]-1-(5-phosphoribosyl)imidazole-4-carboxamide => 5-Amino-1-(5-Phospho-D-ribosyl)imidazole-4-carboxamide + D-erythro-1-(Imidazol-4-yl)glycerol 3-phosphate + L-Glutamate + H+ | cytosol | 4.1.3.- | WP_092726620.1 | -
Imidazoleglycerol-phosphate dehydratase | D-erythro-1-(Imidazol-4-yl)glycerol 3-phosphate => H2O + 3-(Imidazol-4-yl)-2-oxopropyl phosphate | cytosol | 4.2.1.19 | WP_092726649.1 | -
Histidinol-phosphate transaminase | L-Glutamate + 3-(Imidazol-4-yl)-2-oxopropyl phosphate => 2-Oxoglutarate + L-Histidinol phosphate | cytosol | 2.6.1.9 | WP_092723393.1 or WP_092723621.1 or WP_092726652.1 | -
Histidinol-phosphatase | H2O + L-Histidinol phosphate => L-Histidinol + Phosphate | cytosol | 3.1.3.15 | WP_092725618.1 or WP_092726649.1 | -
Histidinol dehydrogenase | H2O + L-Histidinol + 2 Nicotinamide adenine dinucleotide => 3 H+ + L-Histidine + 2 Nicotinamide adenine dinucleotide - reduced | cytosol | 1.1.1.23 | WP_092726687.1 | -
Histidase r | L-Histidine => Ammonium + Urocanate | cytosol | 4.3.1.3 | WP_092721265.1 | -
Urocanase | H2O + Urocanate => 4-Imidazolone-5-propanoate | cytosol | 4.2.1.49 | WP_092724626.1 | -
Imidazolonepropionase | H2O + 4-Imidazolone-5-propanoate => H+ + N-Formimidoyl-L-glutamate | cytosol | 3.5.2.7 | WP_092725838.1 | -
Formimidoylglutamase | H+ + H2O + N-Formimidoyl-L-glutamate => L-Glutamate + Formamide | cytosol | 3.5.3.8 | WP_092726146.1 | -